Pathway: Lipoic acid metabolism - Basfia succiniciproducens
KEGG pathway bsun00785
Organism: Basfia succiniciproducens (Prokaryotes > Bacteria > other Gammaproteobacteria > Basfia)
The steps and any description are KEGG's general ones. This genome's genes are matched to them by orthology.
Class: Metabolism > Metabolism of cofactors and vitamins

[Pyruvate oxidation, pyruvate => acetyl-CoA (module M00307, complete in this genome)]
1) Pyruvate + Thiamin diphosphate => 2-(alpha-Hydroxyethyl)thiamine diphosphate. Pyruvate + Thiamin diphosphate <=> 2-(alpha-Hydroxyethyl)thiamine diphosphate + CO2 (R00014, EC 1.2.4.1). Catalysed by pyruvate dehydrogenase E1 component: A4G13_04295.
2) 2-(alpha-Hydroxyethyl)thiamine diphosphate + Enzyme N6-(lipoyl)lysine <=> [Dihydrolipoyllysine-residue acetyltransferase] S-acetyldihydrolipoyllysine + Thiamin diphosphate (R03270, EC 1.2.4.1). Catalysed by pyruvate dehydrogenase E1 component: A4G13_04295.
3) [Dihydrolipoyllysine-residue acetyltransferase] S-acetyldihydrolipoyllysine => Acetyl-CoA + Enzyme N6-(dihydrolipoyl)lysine. Acetyl-CoA + Enzyme N6-(dihydrolipoyl)lysine <=> CoA + [Dihydrolipoyllysine-residue acetyltransferase] S-acetyldihydrolipoyllysine (R02569, EC 2.3.1.12). Catalysed by pyruvate dehydrogenase E2 component (dihydrolipoyllysine-residue acetyltransferase): aceF (A4G13_04290).
Alternative to steps 1-3: Pyruvate => Acetyl-CoA. Pyruvate + CoA + NAD+ <=> Acetyl-CoA + CO2 + NADH + H+ (R00209, EC 1.2.1.104). Catalysed by pyruvate dehydrogenase E1 component: A4G13_04295; dihydrolipoyl dehydrogenase: A4G13_04285; pyruvate dehydrogenase E2 component (dihydrolipoyllysine-residue acetyltransferase): aceF.
4) Enzyme N6-(dihydrolipoyl)lysine <=> Enzyme N6-(lipoyl)lysine. Enzyme N6-(dihydrolipoyl)lysine + NAD+ <=> Enzyme N6-(lipoyl)lysine + NADH + H+ (R07618, EC 1.8.1.4). Catalysed by dihydrolipoyl dehydrogenase: A4G13_04285.

[Lipoic acid biosynthesis, plants and bacteria, octanoyl-ACP => dihydrolipoyl-E2/H (module M00881, complete in this genome)]
1) Octanoyl-[acp] => [Lipoyl-carrier protein E2]-N6-octanoyl-L-lysine. Octanoyl-[acp] + Lipoyl-carrier protein E2 <=> [Lipoyl-carrier protein E2]-N6-octanoyl-L-lysine + Acyl-carrier protein (R12427, EC 2.3.1.181). Catalysed by lipoyl(octanoyl) transferase: A4G13_06470.
2) [Lipoyl-carrier protein E2]-N6-octanoyl-L-lysine => Enzyme N6-(dihydrolipoyl)lysine. [Lipoyl-carrier protein E2]-N6-octanoyl-L-lysine + [Fe-S] cluster scaffold protein carrying a [4Fe-4S]2+ cluster + 2 S-Adenosyl-L-methionine + 2 Reduced [2Fe-2S] ferredoxin + 8 H+ <=> Enzyme N6-(dihydrolipoyl)lysine + [Fe-S] cluster scaffold protein + 2 Hydrogen sulfide + 4 Fe2+ + 2 L-Methionine + 2 5'-Deoxyadenosine + 2 Oxidized [2Fe-2S] ferredoxin (R12423, EC 2.8.1.8). Catalysed by lipoyl synthase: A4G13_06475.
3) From the substrate of step 1: Octanoyl-[acp] => [Glycine cleavage system H]-N6-octanoyl-L-lysine. Octanoyl-[acp] + Glycine cleavage system H <=> [Glycine cleavage system H]-N6-octanoyl-L-lysine + Acyl-carrier protein (R12428, EC 2.3.1.181). Catalysed by lipoyl(octanoyl) transferase: A4G13_06470.
4) [Glycine cleavage system H]-N6-octanoyl-L-lysine => Dihydrolipoylprotein. [Glycine cleavage system H]-N6-octanoyl-L-lysine + [Fe-S] cluster scaffold protein carrying a [4Fe-4S]2+ cluster + 2 S-Adenosyl-L-methionine + 2 Reduced [2Fe-2S] ferredoxin + 8 H+ <=> Dihydrolipoylprotein + [Fe-S] cluster scaffold protein + 2 Hydrogen sulfide + 4 Fe2+ + 2 L-Methionine + 2 5'-Deoxyadenosine + 2 Oxidized [2Fe-2S] ferredoxin (R12424, EC 2.8.1.8). Catalysed by lipoyl synthase: A4G13_06475.

[Further reactions]
Dihydrolipoylprotein <=> Lipoylprotein. Dihydrolipoylprotein + NAD+ <=> Lipoylprotein + NADH + H+ (R03815, EC 1.8.1.4). Catalysed by dihydrolipoyl dehydrogenase: A4G13_04285.
2-Oxoglutarate + Thiamin diphosphate => 3-Carboxy-1-hydroxypropyl-ThPP. 2-Oxoglutarate + Thiamin diphosphate <=> 3-Carboxy-1-hydroxypropyl-ThPP + CO2 (R00621, EC 1.2.4.2). Catalysed by 2-oxoglutarate dehydrogenase E1 component: A4G13_04385.
3-Carboxy-1-hydroxypropyl-ThPP + Enzyme N6-(lipoyl)lysine <=> [Dihydrolipoyllysine-residue succinyltransferase] S-succinyldihydrolipoyllysine + Thiamin diphosphate (R03316, EC 1.2.4.2). Catalysed by 2-oxoglutarate dehydrogenase E1 component: A4G13_04385.
[Dihydrolipoyllysine-residue succinyltransferase] S-glutaryldihydrolipoyllysine => Enzyme N6-(dihydrolipoyl)lysine + Glutaryl-CoA. Glutaryl-CoA + Enzyme N6-(dihydrolipoyl)lysine <=> CoA + [Dihydrolipoyllysine-residue succinyltransferase] S-glutaryldihydrolipoyllysine (R02571, EC 2.3.1.61). Catalysed by 2-oxoglutarate dehydrogenase E2 component (dihydrolipoamide succinyltransferase): A4G13_04380.
[Dihydrolipoyllysine-residue succinyltransferase] S-succinyldihydrolipoyllysine => Succinyl-CoA + Enzyme N6-(dihydrolipoyl)lysine. Succinyl-CoA + Enzyme N6-(dihydrolipoyl)lysine <=> CoA + [Dihydrolipoyllysine-residue succinyltransferase] S-succinyldihydrolipoyllysine (R02570, EC 2.3.1.61). Catalysed by 2-oxoglutarate dehydrogenase E2 component (dihydrolipoamide succinyltransferase): A4G13_04380.
(R)-Lipoate => Lipoyl-AMP. ATP + (R)-Lipoate <=> Diphosphate + Lipoyl-AMP (R07770, EC 6.3.1.20). Catalysed by lipoate---protein ligase: A4G13_03090.
Octanoic acid => [Lipoyl-carrier protein E2]-N6-octanoyl-L-lysine. ATP + Octanoic acid + Lipoyl-carrier protein E2 <=> [Lipoyl-carrier protein E2]-N6-octanoyl-L-lysine + AMP + Diphosphate (R12429, EC 6.3.1.20). Catalysed by lipoate---protein ligase: A4G13_03090.
(R)-Lipoate => Lipoylprotein. ATP + (R)-Lipoate + Glycine cleavage system H <=> Lipoylprotein + AMP + Diphosphate (R12433, EC 6.3.1.20). Catalysed by lipoate---protein ligase: A4G13_03090.
Dihydrolipoate => Dihydrolipoyl-AMP. ATP + Dihydrolipoate <=> Dihydrolipoyl-AMP + Diphosphate (R12434). Catalysed by lipoate---protein ligase: A4G13_03090.
(R)-Lipoate => Enzyme N6-(lipoyl)lysine. ATP + (R)-Lipoate + Lipoyl-carrier protein E2 <=> Enzyme N6-(lipoyl)lysine + AMP + Diphosphate (R12449, EC 6.3.1.20). Catalysed by lipoate---protein ligase: A4G13_03090.

[Modules complete in this genome]
Pyruvate oxidation, pyruvate => acetyl-CoA (M00307)
Lipoic acid biosynthesis, plants and bacteria, octanoyl-ACP => dihydrolipoyl-E2/H (M00881)
